Organism: Pseudomonas kielensis. Proteins placed by automatic annotation (unreviewed entries).

Sub-pathway: iminoaspartate from L-aspartate (oxidase route)
Step 1 of 1: L-aspartate oxidase (EC 1.4.3.16). Genes: nadB (H7995_20670, A0A7X1GGU0)
  L-aspartate + O2 = iminosuccinate + H2O2 [RHEA:25876]

Sub-pathway: nicotinate D-ribonucleotide from nicotinate
Step 1 of 1: nicotinate phosphoribosyltransferase (EC 6.3.4.21). Genes: pncB (H7995_00905, A0A7X1G9H9)
  5-phospho-alpha-D-ribose 1-diphosphate + nicotinate + ATP + H2O = nicotinate beta-D-ribonucleotide + ADP + phosphate + diphosphate [RHEA:36163]

Sub-pathway: quinolinate from L-kynurenine
Step 2 of 3: kynureninase (EC 3.7.1.3). Genes: kynU (H7995_14360, A0A7X1GF45)
  L-kynurenine + H2O = anthranilate + L-alanine + H(+) [RHEA:16813]
  3-hydroxy-L-kynurenine + H2O = 3-hydroxyanthranilate + L-alanine + H(+) [RHEA:25143]
Step 2 of 3: kynureninase (EC 3.7.1.3). Genes: kynU (H7995_11895, A0A7X1GF97)
  3-hydroxy-L-kynurenine + H2O = 3-hydroxyanthranilate + L-alanine + H(+) [RHEA:25143]
  L-kynurenine + H2O = anthranilate + L-alanine + H(+) [RHEA:16813]
Step 3 of 3: 3-hydroxyanthranilate 3,4-dioxygenase (EC 1.13.11.6). Genes: nbaC (H7995_14390, A0A7X1KYL8)
  3-hydroxyanthranilate + O2 = (2Z,4Z)-2-amino-3-carboxymuconate 6-semialdehyde [RHEA:17953]

Sub-pathway: quinolinate from iminoaspartate
Step 1 of 1: quinolinate synthase (EC 2.5.1.72). Genes: nadA (H7995_24020, A0A7X1GI75)
  iminosuccinate + dihydroxyacetone phosphate = quinolinate + phosphate + 2 H2O + H(+) [RHEA:25888]

Sub-pathway: nicotinate D-ribonucleotide from quinolinate
Step 1 of 1: nicotinate-nucleotide diphosphorylase (carboxylating) (EC 2.4.2.19). Genes: H7995_14720 (A0A7X1GEL5)
  nicotinate beta-D-ribonucleotide + CO2 + diphosphate = quinolinate + 5-phospho-alpha-D-ribose 1-diphosphate + 2 H(+) [RHEA:12733]

Sub-pathway: deamido-NAD(+) from nicotinate D-ribonucleotide
Step 1 of 1: nicotinate-nucleotide adenylyltransferase (EC 2.7.7.18). Genes: nadD (H7995_15090, A0A7X1KY64)
  nicotinate beta-D-ribonucleotide + ATP + H(+) = deamido-NAD(+) + diphosphate [RHEA:22860]

Sub-pathway: NAD(+) from deamido-NAD(+) (ammonia route)
Step 1 of 1: NAD(+) synthase (EC 6.3.1.5). Genes: nadE (H7995_00910, A0A7X1G9I2)
  deamido-NAD(+) + NH4(+) + ATP = AMP + diphosphate + NAD(+) + H(+) [RHEA:21188]

Pathway: NAD(+) biosynthesis (cofactor biosynthesis) in Pseudomonas kielensis.
